AGORA2 Acinetobacter baumannii LAC 4: Naphthalene degradation
Organism: Acinetobacter baumannii LAC 4
4 reactions and 2 genes.

1. salicylate,NADH:oxygen oxidoreductase (HSNOOX), EC 1.14.13.1
   4-Hydroxymethylsalicylate + 2 proton + Nicotinamide adenine dinucleotide - reduced + O2 => 4-Hydroxymethylcatechol + Carbon dioxide + Water + Nicotinamide adenine dinucleotide  (cytosol)
   Genes: RR41_RS00725
   MetaNetX MNXR74932

2. salicylate,NADH:oxygen oxidoreductase (MCREAOOX), EC 1.14.13.1
   2 proton + m-Cresotic acid + Nicotinamide adenine dinucleotide - reduced + O2 => 4-Methylcatechol + Carbon dioxide + Water + Nicotinamide adenine dinucleotide  (cytosol)
   Genes: RR41_RS00725
   MetaNetX MNXR60327

3. Acetyl-CoA:acetoacetyl-CoA transferase, alpha subunit (EC 2.8.3.8) (SNCOAT), EC 2.8.3.-
   Naphthyl-2-methyl-succinic acid + Succinyl-CoA <=> Naphthyl-2-methyl-succinyl-CoA + Succinate  (cytosol)
   Genes: unknown gene and RR41_RS12910
   MetaNetX MNXR74912

4. salicylate,NADH:oxygen oxidoreductase (SNOOX), EC 1.14.13.1
   3-Methylsalicylate + 2 proton + Nicotinamide adenine dinucleotide - reduced + O2 => 3-Methylcatechol + Carbon dioxide + Water + Nicotinamide adenine dinucleotide  (cytosol)
   Genes: RR41_RS00725
   MetaNetX MNXR60320

Genes: RR41_RS00725, RR41_RS12910